Glycine, serine, alanine, and threonine metabolism in Nesterenkonia jeotgali CD08 7
Subsystem of EMBL GEMs Nesterenkonia jeotgali CD08 7, a genome-scale metabolic model of Nesterenkonia jeotgali CD08 7. It holds 3 reactions and 2 genes.
The model file names no subsystems; reactions are grouped by the subsystem or pathway that their identifiers have in BiGG, VMH, KEGG or MetaCyc, so a group may be only a fragment of its pathway.

1. HSDx, EC 1.1.1.3
   L-Homoserine + NAD+ <=> L-Aspartate 4-semialdehyde + H+ + NADH  (cytosol)
   Genes: WP_058888945.1

2. L-allo-Threonine Aldolase (THRA2i), EC 4.1.2.5
   L-Allo-threonine => Acetaldehyde + Glycine  (cytosol)
   Genes: WP_058889466.1

3. Threonine aldolase (THRAi), EC 4.1.2.5
   L-Threonine => Acetaldehyde + Glycine  (cytosol)
   Genes: WP_058889466.1